Organism: Prosthecodimorpha hirschii. Proteins placed by automatic annotation (unreviewed entries).

Sub-pathway: L-serine from 3-phospho-D-glycerate
Step 1 of 3: phosphoglycerate dehydrogenase (EC 1.1.1.95); 2-oxoglutarate reductase (EC 1.1.1.399). Genes: ABB55_07860 (A0A0P6VZI3)
  (2R)-3-phosphoglycerate + NAD(+) = 3-phosphooxypyruvate + NADH + H(+) [RHEA:12641]
  (R)-2-hydroxyglutarate + NAD(+) = 2-oxoglutarate + NADH + H(+) [RHEA:49612]
Step 2 of 3: phosphoserine transaminase (EC 2.6.1.52). Genes: ABB55_07865 (A0A0P6VLQ6)
  O-phospho-L-serine + 2-oxoglutarate = 3-phosphooxypyruvate + L-glutamate [RHEA:14329]
Step 3 of 3: phosphoserine phosphatase (EC 3.1.3.3). Genes: ABB55_03470 (A0A0P6VJX3)
  O-phospho-D-serine + H2O = D-serine + phosphate [RHEA:24873]
  O-phospho-L-serine + H2O = L-serine + phosphate [RHEA:21208]

Pathway: L-serine biosynthesis (amino-acid biosynthesis) in Prosthecodimorpha hirschii.
